# Cytoskeleton organisation > nuclear dynamics > nuclear shape determination > regulatory factor (SUN3/4/5)

Organism: Phyllostachys edulis
Source: MapMan bin assignment (PLAZA 5.0)

Genes assigned to this bin (5):
PH02Gene07844, PH02Gene15051, PH02Gene34855, PH02Gene43546, PH02Gene49175

Identifier: 20.4.3.4
Parent bin: Cytoskeleton organisation > nuclear dynamics > nuclear shape determination
